methylglyoxal degradation III

Organism: Manihot esculenta
Source: CassavaCyc enzyme list, placed on PMN pathways by enzyme name (computationally predicted pathway/genome database)

Reaction steps:
1. H+ + methylglyoxal + NADPH => hydroxyacetone + NADP+ (EC 1.1.1.21; RXN0-4281)
   enzyme: methylglyoxal reductase, encoded by Manes.05G070100, Manes.08G079600, Manes.08G080301, Manes.08G080901, Manes.08G086500, Manes.08G122200, Manes.08G149800, Manes.06G133900, Manes.06G134000, Manes.15G024850, Manes.15G025100, Manes.15G025200, Manes.09G096000, Manes.07G080400, Manes.06G127600, Manes.09G142200, Manes.09G165800
2. hydroxyacetone + NADH + H+ <=> (S)-propane-1,2-diol + NAD+ (RXN-8632)
   no enzyme is linked to this step in the database

Genes (17): Manes.05G070100, Manes.08G079600, Manes.08G080301, Manes.08G080901, Manes.08G086500, Manes.08G122200, Manes.08G149800, Manes.06G133900, Manes.06G134000, Manes.15G024850, Manes.15G025100, Manes.15G025200, Manes.09G096000, Manes.07G080400, Manes.06G127600, Manes.09G142200, Manes.09G165800

Identifier: PWY-5453
Pathway class: Methylglyoxal Detoxification
Linked pathways: methylglyoxal -> L-threonine degradation III (to methylglyoxal)
Evidence in the reference record: experimental

Summary (from the reference record of this pathway):
General Background

Methylglyoxal is produced in small amounts during glycolysis (via glycerone phosphate), fatty acid metabolism (via acetone), and protein metabolism (via aminoacetone). Methylglyoxal is highly toxic, most likely as a result of its interaction with protein side chains (see [PMID 10597025] for a review). There are several pathways for the detoxification of methylglyoxal, based on different enzymes that are able to convert methylglyoxal to less toxic compounds. These enzymes include glyoxalase enzymes, methylglyoxal reductases, aldose reductases, aldehyde reductases and methylglyoxal dehydrogenases.

About This Pathway

There are several pathways for the removal of methylglyoxal. In this pathway, methylglyoxal is reduced to acetol by the action of various enymes possessing L-glyceraldehyde 3-phosphate reductase activity. Most of the enzymes that have been characterized with this activity belong to the family of NADPH-dependent aldo-keto reductases (AKRs). For example, the human aldose reductase (EC 1.1.1.21) and aldehyde reductase (EC 1.1.1.2) are both capable of reducing methylglyoxal to acetol [PMID 1537826]. Other mammalian AKRs that were shown to catalyze this reaction include AKR1, AKR1A, AKR1B1, AKR7, AKR7A2 and AKR7A5 [PMID 16919, 10510318, 12123834, 12604212].

Several Escherichia coli K-12 enzymes homologous to the mammalian AKRs have also been shown to catalyze the same reaction [PMID 9095467]. Overexpression of the aldo-keto reductase AKR14A1, encoded by the yghZ gene, leads to increased resistance to methylglyoxal [PMID 12583903]. In addition, three other genes ( yeaE, dkgA, and dkgB) were shown to encode proteins with similar activities [PMID 16077126]. All four proteins were purified, and shown to catalyze the reaction in vitro, in the presence of NADPH. A similar enzyme has been identified in cyanobacteria [PMID 16804176].

A variation has been found in the Saccharomycete fungus Cyberlindnera mrakii, in which an NADH-dependent methylglyoxal reductase has been documented [Inoue92].

Prolonged incubations of Escherichia coli cell-free extracts with methylglyoxal resulted in conversion of acetol to (S)-propane-1,2-diol [PMID 16077126]. The enzyme proposed to catalyze this reaction is L-1,2-propanediol dehydrogenase / glycerol dehydrogenase [PMID 6183251, 3920199]. A similar conversion has been observed in other microorganisms, such as Thermoanaerobacterium thermosaccharolyticum [Cameron86]. In bacteria (S)-propane-1,2-diol is a dead-end metabolite and exits the cell rapidly [PMID 2644239].

The same reaction has also been observed in mammalian systems, where it is catalyzed by aldose reductase [PMID 1537826]. In mammals (S)-propane-1,2-diol is metabolized in the liver to L-lactate [PMID 1537826].
